Reactions with no subsystem in Enterococcus faecalis ERR2221341
Subsystem of AGORA2 Enterococcus faecalis ERR2221341, a genome-scale metabolic model of Enterococcus faecalis ERR2221341, version 2.01. It holds 11 reactions and 11 genes.

1. ATP synthase (four protons for one ATP) (ATPS4), EC 3.6.3.14
   ADP [cytosol] + 4 H+ [extracellular space] + phosphate [cytosol] => ATP [cytosol] + H2O [cytosol] + 3 H+ [cytosol]
   Genes: unknown gene and ERR2221341.contigs.RAST.CDS.1475 and unknown gene and ERR2221341.contigs.RAST.CDS.1477 and unknown gene and ERR2221341.contigs.RAST.CDS.1476 and unknown gene and ERR2221341.contigs.RAST.CDS.1479 and ERR2221341.contigs.RAST.CDS.1478

2. cytochrome oxidase bd (ubiquinol-8: 2 protons) (CYTBD), EC 1.10.3.14
   2 H+ [cytosol] + 0.5 O2 [cytosol] + Ubiquinol-8 [cytosol] => H2O [cytosol] + 2 H+ [extracellular space] + Ubiquinone-8 [cytosol]
   Genes: (ERR2221341.contigs.RAST.CDS.2570 and ERR2221341.contigs.RAST.CDS.2569) or unknown genes and ERR2221341.contigs.RAST.CDS.2568 and ERR2221341.contigs.RAST.CDS.2567)

3. frdo (FRDO), EC 1.18.1.2
   Reduced ferredoxin + NADP+ => Oxidized ferredoxin + H+ + NADPH  (cytosol)

4. hydrogenase (ubiquinone-8: 2 protons) (HYD1), EC 1.12.99.6
   Hydrogen [cytosol] + 2 H+ [cytosol] + Ubiquinone-8 [cytosol] => 2 H+ [extracellular space] + Ubiquinol-8 [cytosol]
   Genes: unknown genes and ERR2221341.contigs.RAST.CDS.2570

5. NADH dehydrogenase (ubiquinone-8 ) (NADH5), EC 1.6.5.3
   H+ + NADH + Ubiquinone-8 => NAD+ + Ubiquinol-8  (cytosol)
   Genes: ERR2221341.contigs.RAST.CDS.1231 or ERR2221341.contigs.RAST.CDS.2564

6. cytochrome oxidase bd (menaquinol-8: 2 protons) (CYTBD2), EC 1.10.3.12
   2 H+ [cytosol] + Menaquinol 8 [cytosol] + 0.5 O2 [cytosol] => H2O [cytosol] + 2 H+ [extracellular space] + Menaquinone 8 [cytosol]
   Genes: ERR2221341.contigs.RAST.CDS.2570 or ERR2221341.contigs.RAST.CDS.2569

7. NADH dehydrogenase (menaquinone-8 & 0 protons) (NADH10), EC 1.6.5.3
   H+ + Menaquinone 8 + NADH => Menaquinol 8 + NAD+  (cytosol)
   Genes: ERR2221341.contigs.RAST.CDS.2564 or ERR2221341.contigs.RAST.CDS.1231

8. Trimethylamine N-oxide reductase (menaquinol 8) (TMAOR1), EC 1.6.6.9
   H+ + Menaquinol 8 + Trimethylamine N-oxide => H2O + Menaquinone 8 + trimethylamine  (cytosol)

9. bio1
   0.0030965 10-Formyltetrahydrofolate + 0.0030965 2-Demethylmenaquinone 8 + 0.0030965 5-Methyltetrahydrofolate + 0.0030965 acyl carrier protein + 0.025011 Peptidoglycan polymer (n subunits) + 0.0030965 Adenosylcobalamin + 0.42793 L-alanine + 0.0030965 S-Adenosyl-L-methionine + 0.2467 L-arginine + 0.20083 L-asparagine + 0.20083 L-aspartate + 40.1102 ATP + 0.0030965 calcium(2+) + 0.0030965 Chloride + 0.010648 cardiolipin (tetraoctadecanoyl, n-C18:0) + 0.010648 cardiolipin (14-methyl-hexadecanoyl, anteiso-C17) + 0.010648 cardiolipin (15-methyl-hexadecanoyl, iso-C17) + 0.0030965 CoA + 0.0030965 Co2+ + 0.084104 CTP + 0.0030965 Cu2+ + 0.076147 L-cysteine + 0.02002 dATP + 0.012025 dCTP + 0.012025 dGTP + DNA replication + 0.02002 dTTP + 0.0030965 FAD + 0.0030965 Fe2+ + 0.0030965 Fe3+ + 0.21909 L-glutamine + 0.21909 L-glutamate + 0.50987 Glycine + 0.001806 glycerol teichoic acid (n=45), linked, unsubstituted + 0.001806 glycerol teichoic acid (n=45), linked, D-ala substituted + 0.001806 glycerol teichoic acid (n=45), linked, glucose substituted + 0.0030965 Reduced glutathione + 0.13541 GTP + 35.5403 H2O + 0.079264 L-histidine + 0.2418 L-isoleucine + 0.0030965 potassium + 0.37539 L-leucine + 0.28544 L-lysine + 0.1278 L-methionine + 0.0030965 magnesium + 0.0030965 Mn2+ + 0.0030965 Menaquinone 8 + 0.0030965 NAD+ + 0.0030965 NADP+ + 0.010648 phosphatidylethanolamine (dioctadecanoyl, n-C18:0) + 0.010648 Phosphatidylethanolamine (14-methyl-hexadecanoyl, anteiso-C17) + 0.010648 Phosphatidylethanolamine (15-methyl-hexadecanoyl, iso-C17) + 0.010648 Phosphatidylglycerol (dioctadecanoyl, n-C18:0) + 0.010648 Phosphatidylglycerol (14-methyl-hexadecanoyl, anteiso-C17) + 0.010648 Phosphatidylglycerol (15-methyl-hexadecanoyl, iso-C17) + 0.15452 L-phenylalanine + 0.0030965 Protoheme + 0.18435 L-proline + Protein biosynthesis + 0.0030965 Putrescine + 0.0030965 Pyridoxal 5-phosphate + 0.0030965 Ubiquinone-8 + 0.0030965 Riboflavin + RNA transcription + 0.17946 L-serine + 0.0030965 Siroheme + 0.0030965 sulfate + 0.0030965 Spermidine + 0.001885 minor teichoic acid (acetylgalactosamine glucose phosphate, n=30) + 0.0030965 5,6,7,8-Tetrahydrofolate + 0.0030965 Thiamine diphosphate + 0.21107 L-threonine + 0.047202 L-tryptophan + 0.12068 L-tyrosine + 0.025011 Undecaprenyl diphosphate + 0.090832 UTP + 0.35223 L-valine + 0.0030965 Zinc => 0.025011 Peptidoglycan polymer (n-1 subunits) + 40 ADP + 0.0030965 apoprotein + Produced biomass + 0.0030965 Cobinamide + 0.0030965 5,6-Dimethylbenzimidazole + 40 H+ + 39.9969 phosphate + 0.48461 Diphosphate  (cytosol)

10. NADH dehydrogenase (demethylmenaquinone-8 & 0 protons) (NADH9), EC 1.6.5.3
   2-Demethylmenaquinone 8 + H+ + NADH => 2-Demethylmenaquinol 8 + NAD+  (cytosol)
   Genes: ERR2221341.contigs.RAST.CDS.2564 or ERR2221341.contigs.RAST.CDS.1231

11. Trimethylamine N-oxide reductase (demethylmenaquinol 8) (TMAOR2), EC 1.6.6.9
   2-Demethylmenaquinol 8 + H+ + Trimethylamine N-oxide => 2-Demethylmenaquinone 8 + H2O + trimethylamine  (cytosol)